One subsystem of Hypericibacter-adhaerens (paromita98/RECONSTRUCTION-OF-GENOME-SCALE-METABOLIC-MODEL), a genome-scale metabolic model of Hypericibacter adhaerens: 5 reactions and 1 gene.

1. Malonyl-CoA:4-Coumaroyl-CoA malonyltransferase(cyclizing), EC 2.3.1.74, 2.3.1.120
   3 H+ + 3 Malonyl-CoA + 4-Coumaroyl-CoA => 3 CO2 + 4 CoA + Isosalipurpol  (cytosol)
   Genes: NZ_CP042582_1_2409595_2408567

2. malonyl-CoA:4-coumaroyl-CoA malonyltransferase (cyclizing, reducing), EC 2.3.1.74, 2.3.1.120
   4 H+ + NADPH + 3 Malonyl-CoA + 4-Coumaroyl-CoA => H2O + 3 CO2 + NADP + 4 CoA + Isoliquiritigenin  (cytosol)
   Genes: NZ_CP042582_1_2409595_2408567

3. malonyl-CoA:cinnamoyl-CoA malonyltransferase (cyclizing), EC 2.3.1.74, 2.3.1.120
   3 H+ + 3 Malonyl-CoA + Cinnamoyl-CoA => 3 CO2 + 4 CoA + Pinocembrin chalcone  (cytosol)
   Genes: NZ_CP042582_1_2409595_2408567

4. malonyl-CoA:caffeoyl-CoA malonyltransferase (cyclizing), EC 2.3.1.74, 2.3.1.120
   3 H+ + 3 Malonyl-CoA + Caffeoyl-CoA => 3 CO2 + 4 CoA + Eriodictyol chalcone  (cytosol)
   Genes: NZ_CP042582_1_2409595_2408567

5. malonyl-CoA:feruloyl-CoA malonyltransferase (cyclizing), EC 2.3.1.74, 2.3.1.120
   3 H+ + 3 Malonyl-CoA + Feruloyl-CoA => 3 CO2 + 4 CoA + Homoeriodictyol chalcone  (cytosol)
   Genes: NZ_CP042582_1_2409595_2408567

Subsystem: aromatic polyketides biosynthesis